# Brevibacillus brevis B011

Carbohydrate-active enzymes of this genome, by CAZy family (locus or protein name [GenBank protein]).
Taxonomy ID: 1393
Lineage: cellular organisms; Bacteria; Bacillati; Bacillota; Bacilli; Caryophanales; Paenibacillaceae; Brevibacillus
Glycoside Hydrolases (GH) in 23 proteins; GlycosylTransferases (GT) in 48 proteins; Carbohydrate Esterases (CE) in 10 proteins; Auxiliary Activitys (AA) in 1 proteins; Carbohydrate-Binding Modules (CBM) in 13 proteins

GH2
  FO446_28380 (EbgA) [UKL01106.1]
GH3
  FO446_23100 [UKL00130.1]
GH4
  FO446_27650 [UKL00963.1]
GH15
  FO446_21135 [UKK99770.1]
  FO446_18370 [UKK99270.1]
GH18
  FO446_05775 [UKK96963.1]
  FO446_13605 [UKK98394.1]
  FO446_28075 [UKL01048.1]
GH18+CBM12
  FO446_09030 [UKK97551.1]
GH23
  FO446_03775 [UKK96595.1]
  FO446_12910 [UKK98262.1]
  FO446_07435 [UKK97256.1]
GH57+GT4
  FO446_18380 [UKK99272.1]
GH63
  FO446_28345 [UKL01099.1]
GH68
  FO446_25235 [UKL00518.1]
  FO446_25230 [UKL00517.1]
  FO446_25240 [UKL00519.1]
GH73
  FO446_18935 [UKK99380.1]
GH84
  FO446_09510 [UKK97638.1]
GH171+CE4
  FO446_11005 [UKL01281.1]
GHnc
  FO446_15120 [UKL01313.1]
GT1
  FO446_04110 [UKK96658.1]
GT2
  FO446_11060 [UKK97917.1]
  FO446_28085 [UKL01418.1]
  FO446_09225 [UKK97587.1]
  FO446_28235 [UKL01078.1]
  FO446_28245 [UKL01080.1]
  FO446_24930 [UKL00462.1]
  FO446_22240 [UKK99973.1]
  FO446_12420 [UKK98170.1]
  FO446_09280 [UKK97597.1]
  FO446_07175 [UKK97208.1]
  FO446_13220 [UKK98323.1]
  FO446_10940 [UKK97895.1]
  FO446_24935 [UKL00463.1]
  FO446_09310 [UKK97603.1]
GT2+GT2
  FO446_22245 [UKK99974.1]
GT4
  FO446_03300 [UKK96504.1]
  FO446_02425 [UKK96364.1]
  FO446_13110 (BshA) [UKK98301.1]
  FO446_20695 [UKK99688.1]
  FO446_13230 [UKK98325.1]
  FO446_17905 [UKK99186.1]
  FO446_08765 [UKK97504.1]
  FO446_09270 [UKK97595.1]
  FO446_22235 [UKK99972.1]
  FO446_13210 [UKK98321.1]
GT8
  FO446_04105 [UKK96657.1]
GT26
  FO446_26465 [UKL00737.1]
GT27
  FO446_09205 [UKK97583.1]
GT28
  FO446_01200 [UKK96152.1]
  FO446_18615 (MurG) [UKK99319.1]
  FO446_19925 [UKK99558.1]
  FO446_12090 [UKK98107.1]
GT51
  FO446_20940 [UKK99735.1]
  FO446_20245 [UKK99603.1]
  FO446_13560 [UKK98385.1]
  FO446_26905 [UKL00822.1]
GT119
  FO446_11890 (FtsW) [UKK98071.1]
  FO446_18620 (SpovE) [UKK99320.1]
  FO446_09710 (RodA) [UKK97677.1]
GT121
  FO446_08785 [UKK97508.1]
GTnc
  FO446_15180 [UKK98683.1]
  FO446_15175 [UKL01315.1]
  FO446_24940 [UKL00464.1]
  FO446_08770 [UKK97505.1]
GTnc+GT2
  FO446_28275 [UKL01085.1]
CE4
  FO446_23835 [UKL00269.1]
  FO446_28095 [UKL01051.1]
  FO446_17925 (PdaA) [UKK99190.1]
  FO446_17085 [UKK99030.1]
  FO446_23690 [UKL00244.1]
  FO446_01600 (PdaB) [UKK96231.1]
CE4+CE4
  FO446_04290 [UKK96690.1]
CE9
  FO446_21890 (NagA) [UKK99908.1]
CE14
  FO446_13105 (Bshb1) [UKK98300.1]
AA10+CBM5+CBM5
  FO446_27750 [UKL00983.1]
CBM12+GH18
  FO446_01775 [UKK96249.1]
CBM32
  FO446_25365 [UKL00542.1]
CBM50
  FO446_09805 (SafA) [UKK97695.1]
  FO446_13510 [UKK98378.1]
  FO446_16530 [UKK98932.1]
  FO446_11350 [UKK97970.1]
  FO446_28740 [UKL01168.1]
  FO446_17000 [UKK99014.1]
CBM50+CBM50
  FO446_26775 [UKL00797.1]
CBM50+CBM50+GH18
  FO446_15565 [UKK98753.1]
CBM66
  FO446_03680 (fragment) [UKK96578.1]